MapMan bin: Protein homeostasis > ubiquitin-proteasome system > 26S proteasome > 19S regulatory particle > base subcomplex > regulatory component RPT5
Species: Spirodela polyrhiza
Database: MapMan bin assignment (MapMan store resource 545)
Identifier: 19.2.5.2.1.5
Parent bin: Protein homeostasis > ubiquitin-proteasome system > 26S proteasome > 19S regulatory particle > base subcomplex

Genes assigned to this bin (1):
- spipo2g0020000
